A KEGG organism pathway
Organism: Mus caroli (Ryukyu mouse) (Eukaryotes > Animals > Mammals > Rodents)
Derived from the reference map by orthology, which does not show that the pathway is active here.

Genes:
* Dpp4 (110286562): dipeptidyl peptidase 4 [K01278; EC 3.4.14.5]
* Egfr (110304228): epidermal growth factor receptor isoform X1 [K04361; EC 2.7.10.1]
* Cldn6 (110284121): claudin-6 [K06087]
* Cldn9 (110284203): claudin-9 [K06087]
* Cldn2 (110286648): claudin-2 isoform X1 [K06087]
* 110287314: claudin-34-like [K06087]
* 110287318: claudin-34-like [K06087]
* 110287448: claudin-34-like [K06087]
* Cldn11 (110291258): claudin-11 [K06087]
* Cldn19 (110293468): claudin-19 [K06087]
* 110293857: claudin-13 [K06087]
* Cldn3 (110294482): claudin-3 [K06087]
* Cldn15 (110294968): claudin-15 [K06087]
* Cldn12 (110295032): claudin-12 [K06087]
* Cldn4 (110295257): claudin-4 [K06087]
* Cldn23 (110300765): claudin-23 [K06087]
* Cldn22 (110300932): claudin-22 [K06087]
* Cldn25 (110300977): putative claudin-25 [K06087]
* Cldn18 (110302086): claudin-18 isoform X1 [K06087]
* Cldn7 (110304873): claudin-7 [K06087]
* Cldn10 (110309436): claudin-10 isoform X1 [K06087]
* Cldn1 (110311408): claudin-1 [K06087]
* Cldn14 (110311494): claudin-14 [K06087]
* Cldn5 (110311649): claudin-5 [K06087]
* Cldn16 (110311875): claudin-16 [K06087]
* Cldn8 (110312074): claudin-8 [K06087]
* Cldn17 (110312097): claudin-17 [K06087]
* Cldn20 (110312490): claudin-20 [K06087]
* Ocln (110308396): occludin isoform X1 [K06088]
* Hspg2 (110292307): basement membrane-specific heparan sulfate proteoglycan core protein [K06255]
* Cd9 (110295805): CD9 antigen [K06460]
* Cd63 (110303311): CD63 antigen [K06497]
* Cd81 (110297926): CD81 antigen [K06508]
* Lamp2 (110286453): lysosome-associated membrane glycoprotein 2 isoform X2 [K06528]
* Lamp1 (110299641): lysosome-associated membrane glycoprotein 1 [K06528]
* Epcam (110283715): epithelial cell adhesion molecule [K06737]
* Tsg101 (110297860): tumor susceptibility gene 101 protein isoform X1 [K12183]
* Chmp4b (110290113): charged multivesicular body protein 4b [K12194]
* Vps4b (110299445): vacuolar protein sorting-associated protein 4B [K12196]
* Vps4a (110300585): vacuolar protein sorting-associated protein 4A [K12196]
* Chmp1b (110284819): charged multivesicular body protein 1b [K12197]
* 110286749: charged multivesicular body protein 1b-2 [K12197]
* Chmp1a (110300487): charged multivesicular body protein 1a [K12197]
* Pdcd6ip (110302608): programmed cell death 6-interacting protein isoform X2 [K12200]
* Ldlr (110301054): low-density lipoprotein receptor isoform X1 [K12473]
* Scarb1 (110294031): scavenger receptor class B member 1 isoform X1 [K13885]
* Slc10a1 (110307357): sodium/bile acid cotransporter isoform X1 [K14341]
* Chmp7 (110309152): charged multivesicular body protein 7 [K15053]
* Ist1 (110299684): vacuolar protein sorting-associated protein IST1 [K19476]
* Tgoln2 (110296209): trans-Golgi network integral membrane protein [K27870]

This pathway is Virion - Hepatitis viruses - Mus caroli (Ryukyu mouse).
KEGG pathway mcal03272
Class: Genetic Information Processing > Information processing in viruses
